Pathway: Sulfoquinovose metabolism - Blastomonas sp. RAC04
KEGG pathway blas00566
Organism: Blastomonas sp. RAC04 (Prokaryotes > Bacteria > Alphaproteobacteria > Blastomonas)
Derived from the reference map by orthology, which does not show that the pathway is active here.

Reactions:
  6-Dehydro-D-glucose => D-Glucose. D-Glucose + NADP+ <=> 6-Dehydro-D-glucose + NADPH + H+ (R12997, EC 1.1.1.432). Catalysed by 6-dehydroglucose reductase: BSY18_3694.
  (2R)-3-Sulfolactate <=> 3-Sulfopyruvate. (2R)-3-Sulfolactate + NAD+ <=> 3-Sulfopyruvate + NADH + H+ (R07136, EC 1.1.1.37). Catalysed by malate dehydrogenase: mdh (BSY18_1626).

Other genes on the map:
  BSY18_3692: glycosyl hydrolases 31 family protein [K15922; EC 3.2.1.199]
  BSY18_3695: luciferase-like monooxygenase family protein [K26058; EC 1.14.14.181]
